Methane metabolism - Kosakonia oryzendophytica
KEGG pathway koo00680
Organism: Kosakonia oryzendophytica (Prokaryotes > Bacteria > Enterobacteria > Kosakonia)
Derived from the reference map by orthology, which does not show that the pathway is active here.
Only part of this genome's gene assignments is listed here.
Class: Metabolism > Energy metabolism

Methane is metabolized principally by methanotrophs and methanogens in the global carbon cycle. Methanotrophs consume methane as the only source of carbon, while methanogens produce methane as a metabolic byproduct. Methylotrophs, which are microorganisms that can obtain energy for growth by oxidizing one-carbon compounds, such as methanol and methane, are situated between methanotrophs and methanogens. Methanogens can obtain energy for growth by converting a limited number of substrates to methane under anaerobic conditions. Three types of methanogenic pathways are known: CO2 to methane, methanol to methane, and acetate to methane. Methanogens use 2-mercaptoethanesulfonate (CoM; coenzyme M) as the terminal methyl carrier in methanogenesis and have four enzymes for CoM biosynthesis. Coenzyme B-Coenzyme M heterodisulfide reductase (Hdr), requiring for the final reaction steps of methanogenic pathway, is divided into two types: cytoplasmic HdrABC in most methanogens and membrane-bound HdrED in Methanosarcina species. In methanotrophs and methyltrophs methane is oxidized to form formaldehyde, which is at the diverging point for further oxidation to CO2 for energy source and assimilation for biosynthesis. There are three pathways that convert formaldehyde to C2 or C3 compounds: serine pathway, ribulose monophosphate pathway, and xylulose monophosphate pathway. The first two pathways are found in prokaryotes and the third is found in yeast. As a special case of methylotrophs, various amines can be used as carbon sources in trimethylamine metabolism.

Serine biosynthesis, glycerate-3P => serine (module M00020, complete in this genome):
Step 1: 3-Phospho-D-glycerate => 3-Phosphonooxypyruvate. 3-Phospho-D-glycerate + NAD+ <=> 3-Phosphonooxypyruvate + NADH + H+ (R01513, EC 1.1.1.95). Catalysed by D-3-phosphoglycerate dehydrogenase / 2-oxoglutarate reductase: serA (O9K67_04115).
Step 2: 3-Phosphonooxypyruvate => O-Phospho-L-serine. O-Phospho-L-serine + 2-Oxoglutarate <=> 3-Phosphonooxypyruvate + L-Glutamate (R04173, EC 2.6.1.52). Catalysed by phosphoserine aminotransferase: serC (O9K67_16140).
Step 3: O-Phospho-L-serine => L-Serine. O-Phospho-L-serine + H2O <=> L-Serine + Orthophosphate (R00582, EC 3.1.3.3). Catalysed by phosphoserine phosphatase: serB (O9K67_21095).

Formaldehyde assimilation, xylulose monophosphate pathway (module M00344, partly present):
Step 1: Formaldehyde => Glycerone. Reaction R01440.
Step 2: Glycerone => Glycerone phosphate. Reaction R01011.
Step 3: Glycerone phosphate <=> D-Fructose 1,6-bisphosphate. D-Fructose 1,6-bisphosphate <=> Glycerone phosphate + D-Glyceraldehyde 3-phosphate (R01068, EC 4.1.2.13). Catalysed by fructose-bisphosphate aldolase, class II: fbaA (O9K67_04085), O9K67_22670; fructose-bisphosphate aldolase, class I: fbaB (O9K67_08430).
Step 4: D-Fructose 1,6-bisphosphate => D-Fructose 6-phosphate. D-Fructose 1,6-bisphosphate + H2O <=> D-Fructose 6-phosphate + Orthophosphate (R00762, EC 3.1.3.11). Catalysed by fructose-1,6-bisphosphatase II: glpX (O9K67_24010); fructose-1,6-bisphosphatase I: fbp (O9K67_22050).

Further reactions:
- Glycine => L-Serine. 5,10-Methylenetetrahydrofolate + Glycine + H2O <=> Tetrahydrofolate + L-Serine (R00945, EC 2.1.2.1). Catalysed by glycine hydroxymethyltransferase: glyA (O9K67_06510).
- 2-Phospho-D-glycerate <=> Phosphoenolpyruvate. 2-Phospho-D-glycerate <=> Phosphoenolpyruvate + H2O (R00658, EC 4.2.1.11). Catalysed by enolase 1/2/3: eno (O9K67_19960).
- Phosphoenolpyruvate => Oxaloacetate. Orthophosphate + Oxaloacetate <=> H2O + Phosphoenolpyruvate + CO2 (R00345, EC 4.1.1.31). Catalysed by phosphoenolpyruvate carboxylase: ppc (O9K67_23915).
- Oxaloacetate => (S)-Malate. (S)-Malate + NAD+ <=> Oxaloacetate + NADH + H+ (R00342, EC 1.1.1.37). Catalysed by malate dehydrogenase: mdh (O9K67_02730).
- Acetate <=> Acetyl phosphate. ATP + Acetate <=> ADP + Acetyl phosphate (R00315, EC 2.7.2.1). Catalysed by acetate kinase: ackA (O9K67_07740).
- Acetyl phosphate <=> Acetyl-CoA. Acetyl-CoA + Orthophosphate <=> CoA + Acetyl phosphate (R00230, EC 2.3.1.8). Catalysed by phosphate acetyltransferase: pta (O9K67_07735).
- Acetate <=> Acetyl-CoA. ATP + Acetate + CoA <=> AMP + Diphosphate + Acetyl-CoA (R00235, EC 6.2.1.1). Catalysed by acetyl-CoA synthetase: acs (O9K67_22720).
- (2R)-3-Sulfolactate => 3-Sulfopyruvate. (2R)-3-Sulfolactate + NAD+ <=> 3-Sulfopyruvate + NADH + H+ (R07136, EC 1.1.1.37). Catalysed by malate dehydrogenase: mdh.
- D-Fructose 6-phosphate => D-Fructose 1,6-bisphosphate. ATP + D-Fructose 6-phosphate <=> ADP + D-Fructose 1,6-bisphosphate (R00756, EC 2.7.1.11). Catalysed by 6-phosphofructokinase 1: pfkA (O9K67_24050); 6-phosphofructokinase 2: pfkB (O9K67_14465).
- L-Serine => 5,10-Methylenetetrahydromethanopterin. L-Serine + 5,6,7,8-Tetrahydromethanopterin <=> 5,10-Methylenetetrahydromethanopterin + Glycine + H2O (R09099, EC 2.1.2.1). Catalysed by glycine hydroxymethyltransferase: glyA.
- 2-Phospho-D-glycerate <=> 3-Phospho-D-glycerate (R01518, EC 5.4.2.11, 5.4.2.12). Catalysed by 2,3-bisphosphoglycerate-dependent phosphoglycerate mutase: gpmA (O9K67_17070); 2,3-bisphosphoglycerate-independent phosphoglycerate mutase: gpmM (O9K67_00685); 2,3-bisphosphoglycerate-dependent phosphoglycerate mutase: gpmB (O9K67_21060).
- Formate => CO2. Formate + NAD+ <=> H+ + CO2 + NADH (R00519, EC 1.17.1.9). Catalysed by formate dehydrogenase major subunit: fdhF (O9K67_11005), fdnG (O9K67_24205); formate dehydrogenase iron-sulfur subunit: fdxH (O9K67_24210); formate dehydrogenase subunit gamma: fdoI (O9K67_24215).
- CO2 => Formate. CO2 + Hydrogen <=> Formate (R12754, EC 1.17.98.5). Catalysed by formate dehydrogenase (hydrogenase) / hydrogen-dependent carbon dioxide reductase: fdhF (O9K67_05260), fdhF (O9K67_22685).
- Pyruvate => Phosphoenolpyruvate. ATP + Pyruvate + H2O <=> AMP + Phosphoenolpyruvate + Orthophosphate (R00199, EC 2.7.9.2). Catalysed by pyruvate, water dikinase: ppsA (O9K67_14355).
- S-(Hydroxymethyl)glutathione => S-Formylglutathione. S-(Hydroxymethyl)glutathione + NAD+ <=> S-Formylglutathione + NADH + H+ (R06983, EC 1.1.1.284). Catalysed by S-(hydroxymethyl)glutathione dehydrogenase / alcohol dehydrogenase: O9K67_12000.
- S-Formylglutathione => Formate. S-Formylglutathione + H2O <=> Formate + Glutathione (R00527, EC 3.1.2.12). Catalysed by S-formylglutathione hydrolase: fghA (O9K67_08200).

Modules complete in this genome:
- Serine biosynthesis, glycerate-3P => serine (M00020)
